# Glyoxylate and dicarboxylate metabolism - Xiamenia xianingshaonis
KEGG pathway ebz00630
Organism: Xiamenia xianingshaonis (Prokaryotes > Bacteria > Actinomycetota > Xiamenia)
The steps and any description are KEGG's general ones. This genome's genes are matched to them by orthology.
Class: Metabolism > Carbohydrate metabolism

[Reactions]
Glycine => L-Serine. 5,10-Methylenetetrahydrofolate + Glycine + H2O <=> Tetrahydrofolate + L-Serine (R00945, EC 2.1.2.1). Catalysed by glycine hydroxymethyltransferase: J7S26_01655.
Acetyl-CoA + Oxaloacetate <=> Citrate. Citrate + CoA <=> Acetyl-CoA + H2O + Oxaloacetate (R00351, EC 2.3.3.1, 2.3.3.5). Catalysed by citrate synthase: J7S26_00085.
Citrate <=> cis-Aconitate. Citrate <=> cis-Aconitate + H2O (R01325, EC 4.2.1.3). Catalysed by aconitate hydratase: acnA (J7S26_06815).
cis-Aconitate <=> Isocitrate. Isocitrate <=> cis-Aconitate + H2O (R01900, EC 4.2.1.3). Catalysed by aconitate hydratase: acnA.
L-Glutamate => L-Glutamine. ATP + L-Glutamate + Ammonia <=> ADP + Orthophosphate + L-Glutamine (R00253, EC 6.3.1.2). Catalysed by glutamine synthetase: J7S26_05355, J7S26_06190.
Acetate => Acetyl-CoA. ATP + Acetate + CoA <=> AMP + Diphosphate + Acetyl-CoA (R00235, EC 6.2.1.1). Catalysed by acetyl-CoA synthetase: J7S26_02945, J7S26_02980.
